Murein Recycling in Tsukamurella paurometabola DSM 20162
Subsystem of EMBL GEMs Tsukamurella paurometabola DSM 20162, a genome-scale metabolic model of Tsukamurella paurometabola DSM 20162. It holds 5 reactions and 3 genes.
The model file names no subsystems; reactions are grouped by the subsystem or pathway that their identifiers have in BiGG, VMH, KEGG or MetaCyc, so a group may be only a fragment of its pathway.

1. D-alanine-D-alanine dipeptidase, EC 3.4.13.22
   D-Alanyl-D-alanine + H2O → 2 D-Alanine  (cytosol)
   Genes: WP_013125205.1 or WP_013125625.1

2. Murein D,D-endopeptidase (murein3px4p) (periplasm)
   H2O + Two disacharide linked murein units, tripeptide crosslinked tetrapeptide (A2pm->D-ala) (middle of chain) → Two linked disacharide tetrapeptide and tripeptide murein units (uncrosslinked, middle of chain)  (periplasm)
   Genes: WP_013125235.1

3. Murein lytic transglycosylase (murein4p3p) (periplasm)
   Two linked disacharide tetrapeptide and tripeptide murein units (uncrosslinked, middle of chain) → N-Acetyl-D-glucosamine(anhydrous)N-Acetylmuramyl-tripeptide + N-Acetyl-D-glucosamine(anhydrous)N-Acetylmuramyl-tetrapeptide  (periplasm)

4. N-Acetyl-D-glucosamine(anhydrous)N-Acetylmuramyl-tripeptide amidase (periplasm)
   N-Acetyl-D-glucosamine(anhydrous)N-Acetylmuramyl-tripeptide + H2O → L-alanine-D-glutamate-meso-2,6-diaminoheptanedioate + N-Acetyl-D-glucosamine(anhydrous)N-Acetylmuramic acid  (periplasm)

5. N-Acetyl-D-glucosamine(anhydrous)N-Acetylmuramyl-tetrapeptide amidase (periplasm)
   N-Acetyl-D-glucosamine(anhydrous)N-Acetylmuramyl-tetrapeptide + H2O → L-alanine-D-glutamate-meso-2,6-diaminoheptanedioate-D-alanine + N-Acetyl-D-glucosamine(anhydrous)N-Acetylmuramic acid  (periplasm)